Ergothioneine biosynthesis in Micromonospora rhizosphaerae

Class: Amino-acid biosynthesis. Proteins placed by automatic annotation (unreviewed entries).

Member: glutamate--cysteine ligase (EC 6.3.2.2). Genes: egtA (GA0070624_4690, A0A1C6SVU3)
  L-cysteine + L-glutamate + ATP = gamma-L-glutamyl-L-cysteine + ADP + phosphate + H(+) [RHEA:13285]
Member: L-histidine N(alpha)-methyltransferase (EC 2.1.1.44). Genes: egtD (GA0070624_4687, A0A1C6SVD4)
  L-histidine + 3 S-adenosyl-L-methionine = hercynine + 3 S-adenosyl-L-homocysteine + 3 H(+) [RHEA:38471]
Member: gamma-glutamyl hercynylcysteine S-oxide synthase (EC 1.14.99.50). Genes: egtB (GA0070624_4689, A0A1C6SUM0)
  gamma-L-glutamyl-L-cysteine + hercynine + O2 = gamma-L-glutamyl-hercynylcysteine S-oxide + H2O [RHEA:42672]
Member: gamma-glutamyl hercynylcysteine S-oxide hydrolase (EC 3.5.1.118). Genes: egtC (GA0070624_4688, A0A1C6SUS0)
  gamma-L-glutamyl-hercynylcysteine S-oxide + H2O = S-(hercyn-2-yl)-L-cysteine S-oxide + L-glutamate [RHEA:42684]
